Galactose degradation II

Organism: Oryza glaberrima
Source: Plant Reactome R-OGL-1119452; GO: beta-D-galactose catabolic process via UDP-galactose, Leloir pathway (GO:0033499)

Inferred computationally, by protein orthology, from the curated rice pathway; names of forms and residue numbers follow that pathway's proteins.

Parent pathway: Carbohydrate metabolism

Steps, following the curated links (steps without a link are placed after those that make their inputs), forming a cycle whose starting point here is arbitrary:

(1) UTP--glucose-1-phosphate uridylyltransferase
Inputs: PPi + UDP-Glc
Outputs: G1P + UTP
Location: cytosol
Catalyst: LOC127784483, UTP:glucose-1-phosphate uridylyltransferase activity (EC 2.7.7.9)
Where:
  UDP-Glc = UDP-alpha-D-glucose(2-)
  G1P = alpha-D-glucose 1-phosphate(2-)
Follows, from another pathway: Phosphoglucomutase (in Starch biosynthesis)
Followed by: step 3, step 2
Leads on, in another pathway, to: Phosphoglucomutase (in Starch biosynthesis); Sucrose-phosphate synthase (in Sucrose biosynthesis); Phosphoglucomutase (plastid stroma) (in Starch biosynthesis)

(2) UDP-glucose 4-epimerase
Inputs: UDP-Gal
Outputs: UDP-Glc
Location: cytosol
Catalyst: UDP-glucose 4-epimerase, UDP-glucose 4-epimerase activity (EC 5.1.3.2)
Where:
  UDP-Gal = UDP-alpha-D-galactose(2-)
  UDP-glucose 4-epimerase = any of LOC127784749, LOC127781896
Followed by: step 3, step 1, step 4

(3) Sucrose synthase
Inputs: Fru + UDP-Glc
Outputs: Suc + UDP
Location: cytosol
Catalyst: sucrose synthase, sucrose synthase activity (EC 2.4.1.13)
Where:
  Fru = D-fructose
  Suc = sucrose
  sucrose synthase = any of LOC127778463, LOC127771776, ORGLA02G0336200, ORGLA03G0160700, ORGLA03G0193200, LOC127775904
Followed by: step 1

(4) UDP-glucose 6-dehydrogenase
Inputs: UDP-Glc + H2O + 2 NAD+
Outputs: UDP-GlcA + 2 NADH
Location: cytosol
Catalyst: UDP-glucose 6-dehydrogenase, UDP-glucose 6-dehydrogenase activity (EC 1.1.1.22)
Where:
  UDP-GlcA = UDP-alpha-D-glucuronate(3-)
  UDP-glucose 6-dehydrogenase = any of LOC127757417, LOC127756476, LOC127767044
Leads on, in another pathway, to: UDP-glucuronate decarboxylase (in UDP-D-xylose biosynthesis)

(5) Galactokinase
Inputs: ATP + Gal
Outputs: Gal1P + ADP
Location: cytosol
Catalyst: LOC127768454, galactokinase activity (EC 2.7.1.6)
Where:
  Gal = aldehydo-D-galactose
  Gal1P = alpha-D-galactose 1-phosphate

Genes (13): LOC127756476, LOC127757417, LOC127767044, LOC127768454, LOC127771776, LOC127775904, LOC127778463, LOC127781896, LOC127784483, LOC127784749, ORGLA02G0336200, ORGLA03G0160700, ORGLA03G0193200